# Bordetella bronchiseptica E010

Carbohydrate-active enzymes of this genome, by CAZy family (locus or protein name [GenBank protein]).
Taxonomy ID: 518
Lineage: cellular organisms; Bacteria; Pseudomonadati; Pseudomonadota; Betaproteobacteria; Burkholderiales; Alcaligenaceae; Bordetella
Glycoside Hydrolases (GH) in 23 proteins; GlycosylTransferases (GT) in 39 proteins; Carbohydrate Esterases (CE) in 3 proteins; Carbohydrate-Binding Modules (CBM) in 8 proteins

GH3
  B7P10_09535 [AWP74679.1]
GH13
  B7P10_11980 [AWP75131.1]
  B7P10_11975 [AWP75130.1]
  B7P10_11950 [AWP77607.1]
GH23
  B7P10_06805 [AWP74188.1]
  B7P10_08425 [AWP74485.1]
  B7P10_01040 [AWP77478.1]
GH23+CBM50+CBM50
  B7P10_20945 [AWP76786.1]
GH24
  B7P10_14950 [AWP75681.1]
GH31
  B7P10_20350 [AWP76683.1]
GH73
  B7P10_13335 [AWP75379.1]
GH77
  B7P10_11955 [AWP75126.1]
GH102
  B7P10_22630 [AWP77104.1]
GH103
  B7P10_17305 [AWP76114.1]
  B7P10_17580 [AWP76166.1]
GH108
  B7P10_08465 [AWP74493.1]
GHnc
  B7P10_09205 [AWP74623.1]
  B7P10_22080 [AWP77002.1]
  B7P10_12995 [AWP75313.1]
GT1
  B7P10_02435 [AWP73386.1]
GT2
  B7P10_20880 [AWP76774.1]
  B7P10_19680 [AWP76560.1]
  B7P10_16990 [AWP76053.1]
  B7P10_11630 [AWP75068.1]
  B7P10_08810 [AWP74551.1]
GT4
  B7P10_04310 [AWP73732.1]
  B7P10_00750 [AWP77473.1]
  B7P10_11650 (TviE) [AWP75072.1]
  B7P10_04305 [AWP73731.1]
  B7P10_04315 [AWP73733.1]
  B7P10_23550 [AWP77276.1]
  B7P10_16985 [AWP76052.1]
  B7P10_16970 [AWP76049.1]
  B7P10_17000 [AWP76055.1]
  B7P10_04295 [AWP73729.1]
  B7P10_00460 [AWP73009.1]
  B7P10_00770 [AWP73069.1]
  B7P10_00705 [AWP73057.1]
  B7P10_00785 [AWP73072.1]
  B7P10_01000 [AWP73112.1]
  B7P10_01090 [AWP73128.1]
GT5
  B7P10_11985 [AWP75132.1]
GT9
  B7P10_16955 [AWP76046.1]
  B7P10_00810 [AWP73077.1]
GT19
  B7P10_13085 [AWP75331.1]
GT28
  B7P10_20480 [AWP76708.1]
GT30
  B7P10_00815 [AWP73078.1]
GT51
  B7P10_10805 [AWP74916.1]
  B7P10_16105 [AWP75888.1]
  B7P10_21510 [AWP76891.1]
  B7P10_00380 [AWP72995.1]
GT104
  B7P10_09185 [AWP74619.1]
GT107+GT107
  B7P10_11675 [AWP75077.1]
GT119
  B7P10_20485 [AWP76709.1]
  B7P10_22145 [AWP77015.1]
GT121
  B7P10_19065 [AWP76447.1]
GTnc
  B7P10_00680 [AWP73052.1]
  B7P10_00745 [AWP73065.1]
CE4
  B7P10_03405 [AWP73559.1]
CE4+GH153
  B7P10_08815 [AWP74552.1]
CE11
  B7P10_20450 [AWP76702.1]
CBM48+GH13
  B7P10_11965 [AWP75128.1]
  B7P10_11960 [AWP75127.1]
  B7P10_11970 [AWP75129.1]
CBM50
  B7P10_06395 [AWP74115.1]
  B7P10_11200 [AWP74991.1]
  B7P10_02530 [AWP73399.1]
  B7P10_00115 [AWP72944.1]